Selenocysteinyl-tRNA(Sec) biosynthesis in Glaciimonas soli

Class: Aminoacyl-tRNA biosynthesis. Proteins placed by automatic annotation (unreviewed entries).

Sub-pathway: L-seryl-tRNA(Sec) from L-serine and tRNA(Sec)
Step 1 of 1: serine--tRNA ligase (EC 6.1.1.11). Genes: serS (GEV47_12245, A0A843YPM4)
  tRNA(Sec) + L-serine + ATP = L-seryl-tRNA(Sec) + AMP + diphosphate + H(+) [RHEA:42580]
  tRNA(Ser) + L-serine + ATP = L-seryl-tRNA(Ser) + AMP + diphosphate + H(+) [RHEA:12292]

Sub-pathway: selenocysteinyl-tRNA(Sec) from L-seryl-tRNA(Sec) (bacterial route)
Step 1 of 1: L-seryl-tRNA(Sec) selenium transferase (EC 2.9.1.1). Genes: selA (GEV47_03915, A0A843YR20)
  L-seryl-tRNA(Sec) + selenophosphate + H(+) = L-selenocysteinyl-tRNA(Sec) + phosphate [RHEA:22728]
